Organism: Colocasia esculenta. Proteins placed by automatic annotation (unreviewed entries).

Sub-pathway: malonyl-CoA from acetyl-CoA
Step 1 of 1: biotin carboxylase (EC 6.3.4.14); acetyl-CoA carboxylase (EC 6.4.1.2). Genes: Taro_052489 (A0A843XK80)
  N(6)-biotinyl-L-lysyl-[protein] + hydrogencarbonate + ATP = N(6)-carboxybiotinyl-L-lysyl-[protein] + ADP + phosphate + H(+) [RHEA:13501]
  hydrogencarbonate + acetyl-CoA + ATP = malonyl-CoA + ADP + phosphate + H(+) [RHEA:11308]
Step 1 of 1: acetyl-CoA carboxytransferase (EC 2.1.3.15). Genes: accD (H2CPG0), Taro_020172 (A0A843V1K2), Taro_032937 (A0A843W7L3)
  N(6)-carboxybiotinyl-L-lysyl-[protein] + acetyl-CoA = N(6)-biotinyl-L-lysyl-[protein] + malonyl-CoA [RHEA:54728]

Not placed at a step:
Other members. Genes: Taro_020174 (A0A843UVR8), accD (A0A8F9WVJ4)

Pathway: malonyl-CoA biosynthesis (lipid metabolism) in Colocasia esculenta.
